Organism: Ananas comosus
Source: PineappleCyc enzyme list, placed on PMN pathways by enzyme name (computationally predicted pathway/genome database)

Reactions in order:
1. 5 H+ [in] + NADH [in] + a ubiquinone <=> 4 H+ [out] + NAD+ [in] + a ubiquinol (EC 7.1.1.2; location: inner membrane (sensu Gram-negative Bacteria))
   enzyme: NADH:ubiquinone oxidoreductase (H+-transporting), encoded by Aco007138, Aco025944, Aco028985, Aco030710, Aco028874, Aco030031, Aco031132, Aco011929, Aco012960, Aco017309, Aco008985, Aco007491, Aco017445, Aco024916, Aco028672, Aco028678, Aco022895, Aco022899, Aco022904, Aco029046, Aco031476, Aco024830, Aco024831, Aco024837, Aco025651, Aco025656, Aco025661, Aco023760, Aco005947, Aco012329, Aco017006, Aco026316, Aco022481, Aco000778, Aco014975, Aco002158, Aco011856, Aco014990, Aco027529, Aco018029, Aco001063, Aco005578, Aco012569, Aco019207, Aco023002, Aco014902, Aco030998, Aco002569, Aco005375, Aco002331, Aco021575, Aco021581, Aco019129, Aco019134, Aco019139, Aco019145, Aco019151, Aco006306, Aco020195, Aco027374, Aco027375, Aco027377, Aco027381, Aco020767, Aco020800, Aco020190, Aco020198, Aco020207, Aco020210, Aco020212, Aco020213, Aco020215, Aco020228, Aco020233, Aco020234, Aco023463, Aco026916, Aco020766, Aco026525, Aco024161, Aco026913, Aco020705, Aco020708, Aco019038, Aco020703, Aco030531, Aco022599, Aco022601, Aco022612, Aco022614, Aco022625, Aco022626, Aco026165, Aco028289, Aco028292, Aco028294, Aco028295, Aco010175, Aco024705, Aco031763, Aco028242, Aco028246, Aco003791, Aco026840, Aco026841, Aco026843, Aco029702, Aco030308, Aco031707, Aco010127, Aco007810
   enzyme: NADH:ubiquinone oxidoreductase, encoded by Aco007054, Aco007498, Aco024845, Aco014409, Aco009143, Aco016769, Aco018262, Aco001291, Aco008494, Aco006531
2. a ubiquinol + 2 oxidized c-type cytochrome [out] => 2 H+ [out] + a ubiquinone + 2 reduced c-type cytochrome [out] (EC 7.1.1.8)
   enzyme: ubiquinol-cytochrome C oxidoreductase, encoded by Aco005751, Aco004533, Aco010144, Aco003873
3. dioxygen [in] + 8 H+ [in] + 4 reduced c-type cytochrome [out] => 4 H+ [out] + 2 H2O [in] + 4 oxidized c-type cytochrome [out] (EC 7.1.1.9)
   enzyme: cytochrome c oxidase, encoded by Aco003970, Aco004126, Aco007326, Aco015384, Aco003851, Aco004019, Aco004158, Aco004020, Aco007095, Aco026427, Aco004166, Aco015422, Aco010460, Aco015468, Aco011915, Aco022845, Aco017792, Aco022850, Aco026084, Aco016087, Aco014025, Aco000649, Aco000674, Aco031427, Aco007413, Aco028650, Aco018962, Aco028873, Aco005090, Aco031096, Aco014405, Aco019523, Aco017847, Aco008789, Aco018497, Aco000135, Aco008903, Aco000167, Aco008929, Aco000208, Aco005047, Aco017297, Aco020039, Aco008834, Aco004875, Aco008994, Aco015806, Aco017236, Aco010895, Aco018384, Aco008868, Aco019538, Aco027575, Aco015761, Aco018188, Aco008071, Aco005046, Aco005180, Aco010579, Aco018380, Aco000153, Aco000229, Aco000260, Aco005223, Aco000520, Aco010530, Aco019980, Aco000184, Aco004954, Aco009093, Aco009124, Aco015803, Aco019628, Aco028950, Aco005041, Aco005155, Aco005212, Aco008676, Aco022914, Aco010639, Aco027696, Aco005928, Aco005018, Aco006140, Aco003641, Aco016691, Aco022791, Aco006128, Aco018338, Aco030284, Aco003694, Aco006059, Aco006089, Aco028516, Aco003340, Aco005950, Aco006675, Aco009609, Aco023427, Aco003474, Aco029567, Aco006173, Aco006697, Aco006776, Aco022285, Aco011250, Aco005917, Aco005924, Aco011400, Aco005956, Aco006164, Aco003301, Aco016245, Aco017992, Aco003322, Aco021369, Aco003713, Aco014599, Aco016770, Aco003333, Aco018248, Aco006762, Aco011309, Aco016747, Aco007687, Aco007741, Aco011745, Aco022885, Aco013831, Aco016603, Aco026304, Aco001102, Aco025293, Aco011792, Aco031510, Aco017346, Aco018043, Aco017008, Aco027305, Aco013830, Aco020644, Aco001090, Aco017359, Aco006638, Aco026303, Aco000740, Aco000746, Aco011671, Aco000821, Aco018247, Aco024521, Aco006772, Aco016662, Aco011299, Aco012349, Aco000914, Aco001101, Aco014568, Aco012271, Aco017336, Aco024519, Aco016864, Aco001085, Aco011194, Aco002332, Aco010938, Aco018046, Aco001117, Aco025516, Aco017907, Aco023475, Aco008331, Aco008398, Aco008431, Aco008484, Aco005403, Aco008463, Aco015649, Aco017978, Aco015967, Aco008427, Aco002395, Aco015651, Aco013640, Aco005625, Aco005746, Aco012510, Aco013663, Aco014241, Aco013719, Aco012542, Aco005698, Aco005706, Aco002585, Aco018129, Aco019214, Aco005334, Aco023945, Aco005364, Aco013702, Aco005676, Aco014319, Aco020370, Aco002470, Aco005456, Aco019343, Aco019360, Aco027154, Aco004366, Aco004797, Aco028038, Aco014959, Aco014315, Aco027743, Aco002100, Aco002107, Aco004796, Aco002282, Aco004662, Aco019344, Aco006339, Aco004369, Aco014838, Aco014841, Aco017482, Aco029740, Aco025441, Aco009425, Aco015992, Aco023962, Aco009262, Aco006902, Aco002939, Aco009238, Aco009264, Aco002882, Aco017537, Aco009233, Aco019072, Aco002652, Aco002768, Aco002896, Aco022514, Aco009760, Aco009773, Aco019088, Aco026865, Aco011578, Aco003084, Aco013556, Aco014695, Aco010005, Aco023813, Aco010034, Aco014717, Aco015303, Aco003101, Aco011441, Aco025372, Aco029091, Aco014699, Aco014718, Aco010662, Aco009776, Aco009897, Aco024112, Aco017182, Aco017192, Aco027443, Aco001781, Aco009898, Aco016139, Aco025399, Aco013170, Aco024703, Aco025467, Aco013192, Aco013211, Aco013220, Aco001749, Aco013274, Aco019512, Aco001432, Aco024187, Aco007158, Aco022593, Aco022618, Aco017148, Aco017195, Aco001431, Aco027613, Aco007127, Aco007140, Aco010219, Aco029718, Aco007923, Aco007974, Aco030264, Aco013083, Aco027762, Aco027409, Aco031063, Aco007167, Aco004172, Aco004181, Aco010276, Aco003746, Aco010344, Aco003938, Aco013074, Aco010087, Aco004153, Aco004281, Aco013354, Aco007818, Aco020728, Aco020729, Aco015467, Aco004006, Aco004118, Aco004219, Aco004268
4. a ubiquinone + succinate [in] => a ubiquinol + fumarate [in] (EC 1.3.5.1; location: inner membrane (sensu Gram-negative Bacteria))
   enzyme: succinate:quinone oxidoreductase, encoded by Aco008642

Genes (448): Aco007138, Aco007054, Aco025944, Aco028985, Aco030710, Aco007498, Aco024845, Aco028874, Aco030031, Aco031132, Aco011929, Aco012960, Aco017309, Aco008985, Aco007491, Aco014409, Aco009143, Aco017445, Aco024916, Aco028672, Aco028678, Aco022895, Aco022899, Aco022904, Aco029046, Aco031476, Aco024830, Aco024831, Aco024837, Aco025651, Aco025656, Aco025661, Aco016769, Aco023760, Aco005947, Aco012329, Aco018262, Aco017006, Aco026316, Aco022481, Aco000778, Aco014975, Aco002158, Aco011856, Aco014990, Aco027529, Aco001291, Aco018029, Aco001063, Aco008494, Aco005578, Aco012569, Aco019207, Aco023002, Aco014902, Aco030998, Aco002569, Aco005375, Aco002331, Aco021575, Aco021581, Aco019129, Aco019134, Aco019139, Aco019145, Aco019151, Aco006306, Aco006531, Aco020195, Aco027374, Aco027375, Aco027377, Aco027381, Aco020767, Aco020800, Aco020190, Aco020198, Aco020207, Aco020210, Aco020212, Aco020213, Aco020215, Aco020228, Aco020233, Aco020234, Aco023463, Aco026916, Aco020766, Aco026525, Aco024161, Aco026913, Aco020705, Aco020708, Aco019038, Aco020703, Aco030531, Aco022599, Aco022601, Aco022612, Aco022614, Aco022625, Aco022626, Aco026165, Aco028289, Aco028292, Aco028294, Aco028295, Aco010175, Aco024705, Aco031763, Aco028242, Aco028246, Aco003791, Aco026840, Aco026841, Aco026843, Aco029702, Aco030308, Aco031707, Aco010127, Aco007810, Aco005751, Aco004533, Aco010144, Aco003873, Aco003970, Aco004126, Aco007326, Aco015384, Aco003851, Aco004019, Aco004158, Aco004020, Aco007095, Aco026427, Aco004166, Aco015422, Aco010460, Aco015468, Aco011915, Aco022845, Aco017792, Aco022850, Aco026084, Aco016087, Aco014025, Aco000649, Aco000674, Aco031427, Aco007413, Aco028650, Aco018962, Aco028873, Aco005090, Aco031096, Aco014405, Aco019523, Aco017847, Aco008789, Aco018497, Aco000135, Aco008903, Aco000167, Aco008929, Aco000208, Aco005047, Aco017297, Aco020039, Aco008834, Aco004875, Aco008994, Aco015806, Aco017236, Aco010895, Aco018384, Aco008868, Aco019538, Aco027575, Aco015761, Aco018188, Aco008071, Aco005046, Aco005180, Aco010579, Aco018380, Aco000153, Aco000229, Aco000260, Aco005223, Aco000520, Aco010530, Aco019980, Aco000184, Aco004954, Aco009093, Aco009124, Aco015803, Aco019628, Aco028950, Aco005041, Aco005155, Aco005212, Aco008676, Aco022914, Aco010639, Aco027696, Aco005928, Aco005018, Aco006140, Aco003641, Aco016691, Aco022791, Aco006128, Aco018338, Aco030284, Aco003694, Aco006059, Aco006089, Aco028516, Aco003340, Aco005950, Aco006675, Aco009609, Aco023427, Aco003474, Aco029567, Aco006173, Aco006697, Aco006776, Aco022285, Aco011250, Aco005917, Aco005924, Aco011400, Aco005956, Aco006164, Aco003301, Aco016245, Aco017992, Aco003322, Aco021369, Aco003713, Aco014599, Aco016770, Aco003333, Aco018248, Aco006762, Aco011309, Aco016747, Aco007687, Aco007741, Aco011745, Aco022885, Aco013831, Aco016603, Aco026304, Aco001102, Aco025293, Aco011792, Aco031510, Aco017346, Aco018043, Aco017008, Aco027305, Aco013830, Aco020644, Aco001090, Aco017359, Aco006638, Aco026303, Aco000740, Aco000746, Aco011671, Aco000821, Aco018247, Aco024521, Aco006772, Aco016662, Aco011299, Aco012349, Aco000914, Aco001101, Aco014568, Aco012271, Aco017336, Aco024519, Aco016864, Aco001085, Aco011194, Aco002332, Aco010938, Aco018046, Aco001117, Aco025516, Aco017907, Aco023475, Aco008331, Aco008398, Aco008431, Aco008484, Aco005403, Aco008463, Aco015649, Aco017978, Aco015967, Aco008427, Aco002395, Aco015651, Aco013640, Aco005625, Aco005746, Aco012510, Aco013663, Aco014241, Aco013719, Aco012542, Aco005698, Aco005706, Aco002585, Aco018129, Aco019214, Aco005334, Aco023945, Aco005364, Aco013702, Aco005676, Aco014319, Aco020370, Aco002470, Aco005456, Aco019343, Aco019360, Aco027154, Aco004366, Aco004797, Aco028038, Aco014959, Aco014315, Aco027743, Aco002100, Aco002107, Aco004796, Aco002282, Aco004662, Aco019344, Aco006339, Aco004369, Aco014838, Aco014841, Aco017482, Aco029740, Aco025441, Aco009425, Aco015992, Aco023962, Aco009262, Aco006902, Aco002939, Aco009238, Aco009264, Aco002882, Aco017537, Aco009233, Aco019072, Aco002652, Aco002768, Aco002896, Aco022514, Aco009760, Aco009773, Aco019088, Aco026865, Aco011578, Aco003084, Aco013556, Aco014695, Aco010005, Aco023813, Aco010034, Aco014717, Aco015303, Aco003101, Aco011441, Aco025372, Aco029091, Aco014699, Aco014718, Aco010662, Aco009776, Aco009897, Aco024112, Aco017182, Aco017192, Aco027443, Aco001781, Aco009898, Aco016139, Aco025399, Aco013170, Aco024703, Aco025467, Aco013192, Aco013211, Aco013220, Aco001749, Aco013274, Aco019512, Aco001432, Aco024187, Aco007158, Aco022593, Aco022618, Aco017148, Aco017195, Aco001431, Aco027613, Aco007127, Aco007140, Aco010219, Aco029718, Aco007923, Aco007974, Aco030264, Aco013083, Aco027762, Aco027409, Aco031063, Aco007167, Aco004172, Aco004181, Aco010276, Aco003746, Aco010344, Aco003938, Aco013074, Aco010087, Aco004153, Aco004281, Aco013354, Aco007818, Aco020728, Aco020729, Aco015467, Aco004006, Aco004118, Aco004219, Aco004268, Aco008642

The pathway described above is: aerobic respiration I (cytochrome c)

Identifier: PWY-3781
Pathway class: Aerobic Respiration; Electron Transfer Chains
Evidence in the reference record: computational

Summary (from the reference record of this pathway):
NADH and FADH2 are formed in the glycolytic and TCA cycles. Each of these energy-rich molecules has a pair of electrons with high transfer potential. The free energy liberated during transfer of those electrons can be used for synthesizing ATP. This electron transfer is performed by a series of four large electron carriers complexes also known as complex I-IV (electron transport chain or respiratory chain), present in the inner mitochondrial membrane. These complexes facilitate the passage of electrons from lower to higher redox potentials. Of those complexes, complex I and II are involved in the oxidation of NADH and FADH2. The flow of electrons resulting from this oxidation causes protons to be pumped from the matrix side to the intermembrane space. This flow generates a proton-motive force composed of a pH gradient and a membrane potential. Those protons flow back into the matrix through various routes. Particularly, protons flow back through the ATP-synthesizing complex embedded in the mitochondrial membrane leading to the synthesis of ATP. Aerobic respiration combines the transport of electrons resulting from the oxidation of NADH and FADH2, paralleled with the creation of a proton gradient and accompanying membrane potential, leading to the synthesis of ATP.
